Organism: Acer truncatum
Source: MapMan bin assignment (PLAZA 5.0)

Genes assigned to this bin (2):
- Atru.chr3.2017
- Atru.chr6.1254

MapMan bin: Vesicle trafficking > post-Golgi trafficking > vesicle tethering > RAB-GTPase membrane association > RAB-GTPase GDP-dissociation inhibitor (RAB-GDI)
Identifier: 22.3.4.4.2
Parent bin: Vesicle trafficking > post-Golgi trafficking > vesicle tethering > RAB-GTPase membrane association
